A KEGG organism pathway
Organism: Suicoccus acidiformans (Prokaryotes > Bacteria > Bacilli > Suicoccus)
Genes are placed on KEGG's reference pathway by orthology. The organism may not use every step.

[Genes]
- CL176_03745: F0F1 ATP synthase subunit alpha [K02111; EC 7.1.2.2, 7.2.2.1]
- atpD (CL176_03755): F0F1 ATP synthase subunit beta [K02112; EC 7.1.2.2, 7.2.2.1]
- atpG (CL176_03750): ATP synthase F1 subunit gamma [K02115]
- CL176_03740: hypothetical protein [K02113]
- atpC (CL176_03760): ATP synthase F1 subunit epsilon [K02114]
- atpB (CL176_03725): ATP synthase F0 subunit A [K02108]
- atpF (CL176_03735): ATP synthase F0 subunit B [K02109]
- CL176_03730: F0F1 ATP synthase subunit C [K02110]
- CL176_06105: V-type ATP synthase subunit A [K02117; EC 7.1.2.2, 7.2.2.1]
- CL176_02755: V-type ATP synthase subunit A [K02117; EC 7.1.2.2, 7.2.2.1]
- CL176_06100: V-type ATP synthase subunit B [K02118]
- CL176_02760: V-type ATP synthase subunit B [K02118]
- CL176_06115: V-type ATP synthase subunit C [K02119]
- CL176_02745: hypothetical protein [K02119]
- CL176_06095: V-type ATP synthase subunit D [K02120]
- CL176_02765: V-type ATP synthase subunit D [K02120]
- CL176_06120: hypothetical protein [K02121]
- CL176_06110: V-type ATP synthase subunit F [K02122]
- CL176_02750: V-type ATP synthase subunit F [K02122]
- CL176_06135: hypothetical protein [K02107]
- CL176_06130: hypothetical protein [K02123]
- CL176_02730: hypothetical protein [K02123]
- CL176_06125: V-type ATP synthase subunit K [K02124]
- CL176_02735: V-type ATP synthase subunit K [K02124]
- CL176_05915: manganese-dependent inorganic pyrophosphatase [K15986; EC 3.6.1.1]
- CL176_10845: RNA degradosome polyphosphate kinase [K00937; EC 2.7.4.1]

Name of this pathway: Oxidative phosphorylation - Suicoccus acidiformans
KEGG pathway abae00190
Class: Metabolism > Energy metabolism

[Modules complete in this genome]
- F-type ATPase, prokaryotes and chloroplasts (M00157)
- V/A-type ATPase, prokaryotes (M00159)
